CDP-diacylglycerol biosynthesis in Porphyridium purpureum

Class: Phospholipid metabolism. Proteins placed by automatic annotation (unreviewed entries).

Sub-pathway: CDP-diacylglycerol from sn-glycerol 3-phosphate
Step 3 of 3: phosphatidate cytidylyltransferase (EC 2.7.7.41). Genes: FVE85_1014 (A0A5J4Z1X4)
  a 1,2-diacyl-sn-glycero-3-phosphate + CTP + H(+) = a CDP-1,2-diacyl-sn-glycerol + diphosphate [RHEA:16229]

Not placed at a step:
Other members. Genes: FVE85_7501 (A0A5J4Z837)
